Organism: Penicillium polonicum. Proteins placed by automatic annotation (unreviewed entries).

Sub-pathway: D-ribose 5-phosphate from D-ribulose 5-phosphate (non-oxidative stage)
Step 1 of 1: ribose-5-phosphate isomerase (EC 5.3.1.6). Genes: PENPOL_c004G06731 (A0A1V6NPU8)
  aldehydo-D-ribose 5-phosphate = D-ribulose 5-phosphate [RHEA:14657]

Sub-pathway: D-glyceraldehyde 3-phosphate and beta-D-fructose 6-phosphate from D-ribose 5-phosphate and D-xylulose 5-phosphate (non-oxidative stage)
Step 2 of 3: transaldolase (EC 2.2.1.2). Genes: PENPOL_c001G01502 (A0A1V6P1K3)
  D-sedoheptulose 7-phosphate + D-glyceraldehyde 3-phosphate = D-erythrose 4-phosphate + beta-D-fructose 6-phosphate [RHEA:17053]

Sub-pathway: D-ribulose 5-phosphate from D-glucose 6-phosphate (oxidative stage)
Step 1 of 3: glucose-6-phosphate dehydrogenase (NADP(+)) (EC 1.1.1.49); glucose-6-phosphate dehydrogenase [NAD(P)(+)] (EC 1.1.1.363). Genes: PENPOL_c002G00782 (A0A1V6NX19)
  D-glucose 6-phosphate + NADP(+) = 6-phospho-D-glucono-1,5-lactone + NADPH + H(+) [RHEA:15841]
Step 2 of 3: 6-phosphogluconolactonase (EC 3.1.1.31). Genes: PENPOL_c001G08472 (A0A1V6P2Y8)
  6-phospho-D-glucono-1,5-lactone + H2O = 6-phospho-D-gluconate + H(+) [RHEA:12556]
Step 3 of 3: phosphogluconate dehydrogenase (NADP(+)-dependent, decarboxylating) (EC 1.1.1.44). Genes: PENPOL_c023G07626 (A0A1V6N796), PENPOL_c015G02089 (A0A1V6NAP4), PENPOL_c001G08378 (A0A1V6P411)
  6-phospho-D-gluconate + NADP(+) = D-ribulose 5-phosphate + CO2 + NADPH [RHEA:10116]

Sub-pathway: D-xylulose 5-phosphate from D-ribulose 5-phosphate (non-oxidative stage)
Step 1 of 1: ribulose-phosphate 3-epimerase (EC 5.1.3.1). Genes: PENPOL_c020G02027 (A0A1V6N8G9)
  D-ribulose 5-phosphate = D-xylulose 5-phosphate [RHEA:13677]

Pathway: pentose phosphate pathway (carbohydrate degradation) in Penicillium polonicum.
